A KEGG organism pathway
Organism: Terriglobus albidus (Prokaryotes > Bacteria > Acidobacteriota > Terriglobus)
The steps and any description are KEGG's general ones. This genome's genes are matched to them by orthology.

Interactions and regulation (reference wiring, genes placed by orthology):
- Orthophosphate is linked to FTW19_11205 [phoR] (relation type not given).
- FTW19_11205 [phoR] activates FTW19_14945 [phoB1] by phosphorylation.
- FTW19_14945 [phoB1] induces expression of FTW19_08710 [ALP] and FTW19_14230 [phoD].
- Orthophosphate is linked to FTW19_22860 [senX3] (relation type not given).
- FTW19_02440 [cpxA]/FTW19_06320 [cpxA]/FTW19_23860 [cpxA] activates FTW19_02995 [cpxR] group (FTW19_02995 [cpxR], FTW19_06315 [cpxR], FTW19_08730 [cpxR], FTW19_23865 [cpxR]) by phosphorylation.
- FTW19_02995 [cpxR] group induces expression of FTW19_04695 [degP] group (FTW19_04695 [degP], FTW19_10510 [degP], FTW19_14650 [degP], FTW19_17095 [degP]).
- Copper is linked to FTW19_21530 [cusS]/FTW19_23910 [cusS] (relation type not given).
- FTW19_21530 [cusS]/FTW19_23910 [cusS] activates FTW19_23905 [cusR] by phosphorylation.
- FTW19_23905 [cusR] induces expression of FTW19_11640 [cusC], FTW19_11635 [cusB] and FTW19_11630 [cusA].
- Potassium cation activates FTW19_09940 [kdpD] group (FTW19_09940 [kdpD], FTW19_11035 [kdpD], FTW19_11040 [kdpD], FTW19_25385 [kdpD], FTW19_25390 [kdpD]).
- FTW19_09940 [kdpD] group activates FTW19_09945 [kdpE]/FTW19_11030 [kdpE] by phosphorylation.
- FTW19_09945 [kdpE]/FTW19_11030 [kdpE] induces expression of kdpA, kdpB and kdpC.
- FTW19_20030 [desK] activates FTW19_20025 [desR] by phosphorylation.
- glnD activates FTW19_14085 [glnB].
- Zinc cation/Lead is linked to FTW19_06165 [zraS] (relation type not given).
- FTW19_06165 [zraS] activates FTW19_21115 [zraR] by phosphorylation.
- Nitrogen is linked to FTW19_07185 [ntrY] (relation type not given).
- FTW19_07185 [ntrY] activates FTW19_07180 [ntrX] by phosphorylation.
- FTW19_08630 [atoC] group (FTW19_08630 [atoC], FTW19_11835 [atoC], FTW19_17635 [atoC], FTW19_17640 [atoC]) induces expression of FTW19_05595 [ACAT]/FTW19_20155 [ACAT].
- rpoN induces expression of FTW19_18110 [pilA].
- The complex of FTW19_10100 [cheA] + FTW19_10105 [cheW] activates FTW19_10055 [cheY]/FTW19_10065 [cheY]/FTW19_21110 [cheY] and FTW19_10090 [cheB] by phosphorylation.
- The complex of FTW19_10770 [wspA] + FTW19_10775 [wspB]/FTW19_10785 [wspD] + FTW19_10790 [wspE] activates FTW19_10800 [wspR] and FTW19_10795 [wspF] by phosphorylation.
- FTW19_10795 [wspF] inhibits FTW19_10770 [wspA] by demethylation.
- FTW19_10800 [wspR] is linked to 3',5'-Cyclic diGMP (relation type not given).
- FTW19_10780 [wspC] activates FTW19_10770 [wspA] by methylation.
- FTW19_14850 [lytS] activates FTW19_25040 [lytT] by phosphorylation.
- flgM inhibits FTW19_15855 [fliA].

Genes:
- FTW19_11205: histidine kinase [K07636; EC 2.7.13.3]
- FTW19_14945: response regulator transcription factor [K07658]
- FTW19_08710: alkaline phosphatase [K01077; EC 3.1.3.1]
- FTW19_14230: phosphodiesterase [K01113; EC 3.1.3.1]
- FTW19_22860: HAMP domain-containing histidine kinase [K07768; EC 2.7.13.3]
- pstS (FTW19_11210): phosphate ABC transporter substrate-binding protein PstS [K02040]
- FTW19_00305: phosphatase PAP2 family protein [K09474; EC 3.1.3.2]
- FTW19_02440: HAMP domain-containing protein [K07640; EC 2.7.13.3]
- FTW19_06320: HAMP domain-containing protein [K07640; EC 2.7.13.3]
- FTW19_23860: HAMP domain-containing protein [K07640; EC 2.7.13.3]
- FTW19_02995: response regulator transcription factor [K07662]
- FTW19_06315: response regulator transcription factor [K07662]
- FTW19_08730: response regulator [K07662]
- FTW19_23865: response regulator transcription factor [K07662]
- FTW19_04695: PDZ domain-containing protein [K04771; EC 3.4.21.107]
- FTW19_10510: PDZ domain-containing protein [K04771; EC 3.4.21.107]
- FTW19_14650: PDZ domain-containing protein [K04771; EC 3.4.21.107]
- FTW19_17095: Do family serine endopeptidase [K04771; EC 3.4.21.107]
- FTW19_04815: efflux RND transporter periplasmic adaptor subunit [K07799]
- FTW19_04820: multidrug efflux RND transporter permease subunit [K07788]
- FTW19_04825: acriflavin resistance protein [K07789]
- FTW19_21530: HAMP domain-containing protein [K07644; EC 2.7.13.3]
- FTW19_23910: HAMP domain-containing protein [K07644; EC 2.7.13.3]
- FTW19_23905: response regulator transcription factor [K07665]
- FTW19_11640: TolC family protein [K07796]
- FTW19_11635: efflux RND transporter periplasmic adaptor subunit [K07798]
- FTW19_11630: efflux RND transporter permease subunit [K07787]
- FTW19_18265: flagellin [K02406]
- FTW19_15855: FliA/WhiG family RNA polymerase sigma factor [K02405]
- FTW19_18275: flagellar motor protein [K02556]
- FTW19_09940: DUF4118 domain-containing protein [K07646; EC 2.7.13.3]
- FTW19_11035: histidine kinase [K07646; EC 2.7.13.3]
- FTW19_11040: DUF4118 domain-containing protein [K07646; EC 2.7.13.3]
- FTW19_25385: hypothetical protein [K07646; EC 2.7.13.3]
- FTW19_25390: histidine kinase [K07646; EC 2.7.13.3]
- FTW19_09945: response regulator transcription factor [K07667]
- FTW19_11030: response regulator transcription factor [K07667]
- kdpA (FTW19_11015): potassium-transporting ATPase subunit KdpA [K01546]
- kdpB (FTW19_11010): potassium-transporting ATPase subunit KdpB [K01547; EC 7.2.2.6]
- kdpC (FTW19_11005): potassium-transporting ATPase subunit KdpC [K01548]
- FTW19_15410: cytochrome oxidase assembly protein [K02259; EC 1.17.99.9]
- dnaA (FTW19_02335): chromosomal replication initiator protein DnaA [K02313]
- FTW19_01865: M15 family metallopeptidase [K08641; EC 3.4.13.22]
- FTW19_01825: NAD-dependent malic enzyme [K00027; EC 1.1.1.38]
- FTW19_13170: NAD-dependent malic enzyme [K00027; EC 1.1.1.38]
- FTW19_14850: sensor histidine kinase [K07704; EC 2.7.13.3]
- FTW19_25040: response regulator [K07705]
- FTW19_00475: hypothetical protein [K08082; EC 2.7.13.3]
- FTW19_07460: response regulator transcription factor [K07684]
- FTW19_20030: sensor histidine kinase [K07778; EC 2.7.13.3]
- FTW19_20025: response regulator transcription factor [K07693]
- FTW19_07690: Flp family type IVb pilin [K02651]
- FTW19_07695: Flp family type IVb pilin [K02651]
- cpaB (FTW19_07715): Flp pilus assembly protein CpaB [K02279]
- FTW19_07710: type II and III secretion system protein [K02280]
- FTW19_07765: MinD/ParA family protein [K02282]
- FTW19_07760: CpaF family protein [K02283; EC 7.4.2.8]
- FTW19_07755: type II secretion system F family protein [K12510]
- FTW19_07750: type II secretion system F family protein [K12511]
- glnD (FTW19_14090): [protein-PII] uridylyltransferase [K00990; EC 2.7.7.59]
- FTW19_14085: P-II family nitrogen regulator [K04751]
- FTW19_18375: glutamine synthetase [K01915; EC 6.3.1.2]
- FTW19_07185: HAMP domain-containing protein [K13598; EC 2.7.13.3]
- FTW19_07180: sigma-54-dependent Fis family transcriptional regulator [K13599]
- FTW19_06165: sensor histidine kinase [K07709; EC 2.7.13.3]
- FTW19_21115: sigma-54-dependent Fis family transcriptional regulator [K07713]
- FTW19_08630: sigma-54-dependent Fis family transcriptional regulator [K07714]
- FTW19_11835: sigma-54-dependent Fis family transcriptional regulator [K07714]
- FTW19_17635: sigma-54-dependent Fis family transcriptional regulator [K07714]
- FTW19_17640: sigma-54-dependent Fis family transcriptional regulator [K07714]
- FTW19_05595: acetyl-CoA C-acetyltransferase [K00626; EC 2.3.1.9]
- FTW19_20155: acetyl-CoA C-acyltransferase [K00626; EC 2.3.1.9]
- rpoN (FTW19_19840): RNA polymerase factor sigma-54 [K03092]
- FTW19_18110: prepilin-type N-terminal cleavage/methylation domain-containing protein [K02650]
- FTW19_10095: protein-glutamate O-methyltransferase CheR [K00575; EC 2.1.1.80]
- FTW19_10105: purine-binding chemotaxis protein CheW [K03408]
- FTW19_10100: chemotaxis protein CheA [K03407; EC 2.7.13.3]
- FTW19_10055: response regulator [K03413]
- FTW19_10065: response regulator [K03413]
- FTW19_21110: response regulator [K03413]
- FTW19_10090: chemotaxis response regulator protein-glutamate methylesterase [K03412; EC 3.1.1.61, 3.5.1.44]
- FTW19_10780: hypothetical protein [K13486]
- FTW19_10770: methyl-accepting chemotaxis protein [K13487]
- FTW19_10775: chemotaxis protein CheW [K13488]
- FTW19_10785: chemotaxis protein CheW [K13489]
- FTW19_10790: hybrid sensor histidine kinase/response regulator [K13490]
- FTW19_10795: chemotaxis response regulator protein-glutamate methylesterase [K13491; EC 3.1.1.61]
- FTW19_10800: diguanylate cyclase [K11444; EC 2.7.7.65]
- FTW19_18750: response regulator [K13587; EC 2.7.13.3]
- FTW19_21120: Crp/Fnr family transcriptional regulator [K10914]
- FTW19_22065: Crp/Fnr family transcriptional regulator [K10914]
- FTW19_13375: c-type cytochrome [K00412]
- FTW19_02495: c-type cytochrome [K08738]
- FTW19_08075: c-type cytochrome [K00406]
- FTW19_09100: c-type cytochrome [K00406]
- FTW19_11495: TolC family protein [K12340]
- FTW19_12300: TolC family protein [K12340]
- FTW19_12710: TolC family protein [K12340]
- FTW19_13195: TolC family protein [K12340]
- FTW19_13270: TolC family protein [K12340]
- FTW19_13845: TolC family protein [K12340]
- FTW19_14665: TolC family protein [K12340]
- FTW19_16895: TolC family protein [K12340]
- FTW19_21370: TolC family protein [K12340]
- FTW19_21730: TolC family protein [K12340]
- FTW19_21890: TolC family protein [K12340]
- FTW19_23385: TolC family protein [K12340]
- FTW19_24030: TolC family protein [K12340]
- FTW19_09040: polysaccharide export protein [K01991]
- FTW19_11770: sugar transporter [K01991]
- FTW19_16940: polysaccharide export protein [K01991]
- FTW19_17580: sugar transporter [K01991]
- FTW19_10190: pectin esterase [K01051; EC 3.1.1.11]
- FTW19_24485: pectin esterase [K01051; EC 3.1.1.11]
- flgM (FTW19_15810): flagellar biosynthesis anti-sigma factor FlgM [K02398]

The pathway described above: Two-component system - Terriglobus albidus
KEGG pathway talb02020
Class: Environmental Information Processing > Signal transduction

Two-component signal transduction systems enable bacteria to sense, respond, and adapt to changes in their environment or in their intracellular state. Each two-component system consists of a sensor protein-histidine kinase (HK) and a response regulator (RR). In the prototypical two-component pathway, the sensor HK phosphorylates its own conserved His residue in response to a signal(s) in the environment. Subsequently, the phosphoryl group of HK is transferred onto a specific Asp residue on the RR. The activated RR can then effect changes in cellular physiology, often by regulating gene expression. Two-component pathways thus often enable cells to sense and respond to stimuli by inducing changes in transcription.
